A6IN92
Organism: Rattus norvegicus (translated from human by orthology)
Identifier: A6IN92

Regulation collected from pathway and interaction resources:
A0A0G2JSI8 regulates transcription of A6IN92 [HTRIdb; PMID 20610535]
E2f4 regulates transcription of A6IN92 [HTRIdb, JASPAR, PAZAR, DoRothEA confidence C; PMID 17531812]